A KEGG organism pathway
Organism: Limnospira fusiformis (Prokaryotes > Bacteria > Cyanobacteriota > Limnospira)
Projected from a reference pathway through KEGG orthologs, so not all of it need apply to this organism.

Reactions:
  (Z)-But-2-ene-1,2,3-tricarboxylate <=> (2S,3R)-3-Hydroxybutane-1,2,3-tricarboxylate. (2S,3R)-3-Hydroxybutane-1,2,3-tricarboxylate <=> (Z)-But-2-ene-1,2,3-tricarboxylate + H2O (R04425, EC 4.2.1.99). Catalysed by aconitate hydratase 2 / 2-methylisocitrate dehydratase: acnB (HFV01_11285).
  Propanoyl-CoA <=> Propionyladenylate. Propionyladenylate + CoA <=> AMP + Propanoyl-CoA (R00926, EC 6.2.1.1). Catalysed by acetyl-CoA synthetase: acs (HFV01_04390).
  Propionyladenylate <=> Propanoate. ATP + Propanoate <=> Diphosphate + Propionyladenylate (R01354, EC 6.2.1.1). Catalysed by acetyl-CoA synthetase: acs.
  Propanoyl phosphate <=> Propanoyl-CoA. Propanoyl-CoA + Orthophosphate <=> Propanoyl phosphate + CoA (R00921, EC 2.3.1.8). Catalysed by phosphate acetyltransferase: pta (HFV01_25130).
  2-Oxobutanoate <=> Propanoyl-CoA. 2-Oxobutanoate + CoA <=> Propanoyl-CoA + Formate (R06987, EC 2.3.1.54). Catalysed by formate C-acetyltransferase: pflB (HFV01_29470).
  Enzyme N6-(dihydrolipoyl)lysine => Enzyme N6-(lipoyl)lysine. Enzyme N6-(dihydrolipoyl)lysine + NAD+ <=> Enzyme N6-(lipoyl)lysine + NADH + H+ (R07618, EC 1.8.1.4). Catalysed by dihydrolipoyl dehydrogenase: lpdA (HFV01_11370).
  Propanoate <=> Propanoyl phosphate. ATP + Propanoate <=> ADP + Propanoyl phosphate (R01353, EC 2.7.2.1). Catalysed by acetate kinase: HFV01_04925.
  Acetyl-CoA => Malonyl-CoA. ATP + Acetyl-CoA + HCO3- <=> ADP + Orthophosphate + Malonyl-CoA (R00742, EC 6.4.1.2). Catalysed by acetyl-CoA carboxylase, biotin carboxylase subunit: accC (HFV01_09620); acetyl-CoA carboxylase carboxyl transferase subunit alpha: accA (HFV01_14095); acetyl-CoA carboxylase carboxyl transferase subunit beta: accD (HFV01_04430); acetyl-CoA carboxylase biotin carboxyl carrier protein: accB (HFV01_10185).
  Succinate <=> Succinyl-CoA. ATP + Succinate + CoA <=> ADP + Orthophosphate + Succinyl-CoA (R00405, EC 6.2.1.5). Catalysed by succinyl-CoA synthetase alpha subunit: HFV01_22885; succinyl-CoA synthetase beta subunit: HFV01_22880.

This pathway is Propanoate metabolism - Limnospira fusiformis.
KEGG pathway lfs00640
Class: Metabolism > Carbohydrate metabolism
